Galactose metabolism in Erysipelothrix inopinata

Class: Carbohydrate metabolism. Proteins placed by automatic annotation (unreviewed entries).

Member: galactokinase (EC 2.7.1.6). Genes: galK (H9L01_06565, A0A7G9RWR2)
  alpha-D-galactose + ATP = alpha-D-galactose 1-phosphate + ADP + H(+) [RHEA:13553]
Member: UDP-glucose 4-epimerase (EC 5.1.3.2). Genes: galE (H9L01_07745, A0A7G9RXD2)
  UDP-alpha-D-glucose = UDP-alpha-D-galactose [RHEA:22168]
